# Kl
Organism: Mus musculus (translated from human by orthology)
Identifier: O35082
Protein name: Klotho

Regulation collected from pathway and interaction resources:
1. Fgf23 (Fibroblast growth factor 23) acts on Kl [CellTalkDB, HINT, connectomeDB2020; PMID 30451736, 29342138, 37286607, 30605400]
2. Fgfr1 (Fibroblast growth factor receptor 1) acts on Kl [Cellinker, HINT, KEGG; PMID 32589946, 29342138, 37286607]
3. Fgfr3 acts on Kl [Cellinker, HINT; PMID 32589946, 37286607]
4. Fgfr4 acts on Kl [Cellinker, HINT; PMID 32589946, 37286607]
5. Signalling regulators without a cited paper, each activates Kl: Pth [Wang]
6. Esr1 (Estrogen receptor) regulates transcription of Kl [HTRIdb; PMID 18414489]
7. Hmga1 (High mobility group protein HMG-I/HMG-Y) induces transcription of Kl [ExTRI, TRRUST, DoRothEA confidence D; PMID 15378028]